Quercetin and Nf-kB / AP-1 induced apoptosis
Sus scrofa pathway, WikiPathways WP2435
This pathway was inferred from Homo sapiens pathway WP2435.gpml (WP2435_r134254) with a 81.0% conversion rate.
Classified as: regulatory pathway; apoptotic cell death pathway

Quercetin is a flavonoid that is widely distributed in nature. In this pathway, its dual nature is depicted. On the one hand, it is capable of exerting anti-oxidant and anti-inflammatory effects by inhibiting the PLA2-induced conversion of cell membrane phospholipids to arachidonic acid, reducing the downstream synthesis of pro-inflammatory prostaglandins; furthermore, inhibition of NF-kB and AP-1 transcription factor activation also contribute to these effects.

On the other hand, quercetin itself may - paraxodically - generate ROS, as well as facilitate the activation of NFE2L2, which results in the production of CYP2A6. This isotype of CYP450 was found to be involved in the formation of carcinogenic metabolites. Both of these effects culminate in DNA damage.  It has been observed, however, that these pro-oxidant effects are dominant at higher concentrations, whereas anti-oxidant effects are dominant at lower concentrations. Based on this, it has been suggested that quercetin may have a scavenging effect.

Interactions (the order is not curated; it follows the arrows of the diagram):
1. Quercetin leads to ROS
2. Quercetin inhibits Phospholipase A2
3. Quercetin inhibits AP-1 transcription factor complex (FOS:JUN complex)
4. Quercetin inhibits IKBKB {P}
5. Quercetin inhibits NFE2L2:KEAP1 complex
6. Quercetin leads to NFE2L2
7. ROS leads to [DNA damage]
8. [DNA damage] leads to [Carcinogenesis]
9. AP-1 transcription factor complex (FOS:JUN complex) leads to AP-1
10. IKBKB {P} leads to NFKBIA:NFKB1 complex
11. NFKBIA:NFKB1 complex leads to NFKB1
12. NFKBIA:NFKB1 complex leads to NFKBIA {P}
13. NFKB1 leads to Nf-kB
14. NFE2L2 leads to NFE2L2
15. Cell membrane phospholipids binds Arachidonic acid (catalysed by Phospholipase A2)
16. Arachidonic acid binds Prostaglandin G2 (catalysed by (COX1, PTGS2))
17. Prostaglandin G2 binds Prostaglandin H2
18. Prostaglandin H2 binds Prostaglandin F2a
19. Prostaglandin H2 binds Thromboxane A2
20. Prostaglandin H2 binds Prostaglandin E2
21. Prostaglandin H2 binds Prostaglandin D2
22. Prostaglandin H2 binds Prostaglandin I2
23. Prostaglandin F2a binds Inflammation
24. Thromboxane A2 binds Inflammation
25. Prostaglandin E2 binds Inflammation
26. Prostaglandin D2 binds Inflammation
27. Prostaglandin I2 binds Inflammation
28. E-box; Gene box leads to ACOX2 (dashed line)
29. ACOX2 leads to Inflammation
30. MMP1 leads to [Metastasis]
31. VEGFA leads to [Angiogenesis]
32. VEGFA leads to [Carcinogenesis]
33. NOS1 leads to Inflammation
34. Phase 2 enzyme inhibits ROS
35. CYP2A19 leads to ROS
36. CYP2A19 leads to Carcinogenic metabolite
37. Carcinogenic metabolite leads to [DNA damage]

Genes and proteins (16): COX1, IKBKB, NFKB1, MAFK, MAFG, ACOX2, NFKBIA, FOS, NOS1, VEGFA, JUN, MMP1, CYP2A19, NFE2L2, KEAP1, PTGS2

Metabolites: Prostaglandin G2 (HMDB0003235), Quercetin (HMDB0005794), Prostaglandin H2 (HMDB0001381), Arachidonic acid (HMDB0001043), Carcinogenic metabolite, Prostaglandin I2 (HMDB0001335), Thromboxane A2 (HMDB0001452), Prostaglandin F2a (HMDB0001139), Prostaglandin D2 (HMDB0001403), Prostaglandin E2 (HMDB0001220)

Linked pathways: Angiogenesis; Carcinogenesis; Metastasis; DNA damage
Diagram labels: Inhibits ubiquitination; Induces malformation; Inhibits dimerization; Increases vasoconstriction; Causes vasoconstriction; promotes platelet aggregation; Induces vasoconstriction and secretion of IL-1 and IL-2; Causes vasodilation; inhibits platelet aggregation
Notes on components:
- CYP2A19: one of several possible phase 1 enzymes
References:
- Ala Y. Issaa et al. (2006) The role of phytochemicals in inhibition of cancer and inflammation: New directions and perspectives Journal of Food Composition and Analysis. DOI 10.1016/j.jfca.2006.02.009
- Tanigawa S et al. (2007) Action of Nrf2 and Keap1 in ARE-mediated NQO1 expression by quercetin. Free Radic Biol Med. PMID 17462537
- Funk CD (2001) Prostaglandins and leukotrienes: advances in eicosanoid biology. Science. PMID 11729303
- Ricciotti E et al. (2011) Prostaglandins and inflammation. Arterioscler Thromb Vasc Biol. PMID 21508345